# Protein modification > lipidation

Organism: Oryza alta
Source: MapMan bin assignment (PLAZA 5.0)

Protein modification > lipidation > N-terminal myristoylation (2):
- GWHGAZTO004644
- GWHGAZTO057014

Protein modification > lipidation > Cys-linked prenylation (7):
- GWHGAZTO046256
- GWHGAZTO057260
- GWHGAZTO052269
- GWHGAZTO053277
- GWHGAZTO098682
- GWHGAZTO041226
- GWHGAZTO032288

Protein modification > lipidation > Cys-linked S-acylation (6):
- GWHGAZTO012360
- GWHGAZTO016865
- GWHGAZTO039809
- GWHGAZTO064445
- GWHGAZTO068610
- GWHGAZTO088570

Protein modification > lipidation > glycophosphatidylinositol (GPI) anchor addition (39):
GWHGAZTO071818, GWHGAZTO070831, GWHGAZTO006181, GWHGAZTO032914, GWHGAZTO000301, GWHGAZTO082785, GWHGAZTO041078, GWHGAZTO058495, GWHGAZTO004419, GWHGAZTO015158, GWHGAZTO056757, GWHGAZTO060241, GWHGAZTO011961, GWHGAZTO019219, GWHGAZTO025928, GWHGAZTO058840, GWHGAZTO068924, GWHGAZTO016204, GWHGAZTO017209, GWHGAZTO021939, GWHGAZTO071236, GWHGAZTO058496, GWHGAZTO033810, GWHGAZTO063998, GWHGAZTO019561,
GWHGAZTO046106, GWHGAZTO067984, GWHGAZTO075635, GWHGAZTO007583, GWHGAZTO075879, GWHGAZTO032135, GWHGAZTO067582, GWHGAZTO066997, GWHGAZTO006518, GWHGAZTO042941, GWHGAZTO020174, GWHGAZTO015728, GWHGAZTO090610, GWHGAZTO081965

Identifier: 18.3
Parent bin: Protein modification
Child terms with annotated genes: Protein modification > lipidation > N-terminal myristoylation (2); Protein modification > lipidation > Cys-linked prenylation (7); Protein modification > lipidation > Cys-linked S-acylation (6); Protein modification > lipidation > glycophosphatidylinositol (GPI) anchor addition (39)
